A KEGG organism pathway
Organism: Nannocystis punicea (Prokaryotes > Bacteria > Myxococcota > Nannocystis)
Projected from a reference pathway through KEGG orthologs, so not all of it need apply to this organism.

Reactions
* L-Glutamate => L-Glutamine. ATP + L-Glutamate + Ammonia <=> ADP + Orthophosphate + L-Glutamine (R00253, EC 6.3.1.2). Catalysed by glutamine synthetase: O0S08_34700, O0S08_37735.
* L-Glutamine => Ammonia + L-Glutamate. L-Glutamine + H2O <=> L-Glutamate + Ammonia (R00256, EC 3.5.1.2, 6.3.5.5). Catalysed by glutaminase: glsA (O0S08_34695); carbamoyl-phosphate synthase large subunit: carB (O0S08_19200), carB (O0S08_24850); carbamoyl-phosphate synthase small subunit: carA (O0S08_15210), carA (O0S08_24855); phosphoribosylformylglycinamidine synthase subunit PurQ / glutaminase: O0S08_08430.
* L-Glutamine => Carbamoyl phosphate. 2 ATP + L-Glutamine + HCO3- + H2O <=> 2 ADP + Orthophosphate + L-Glutamate + Carbamoyl phosphate (R00575, EC 6.3.5.5). Catalysed by carbamoyl-phosphate synthase large subunit: carB; carbamoyl-phosphate synthase small subunit: carA.
* 2-Oxoglutaramate => 2-Oxoglutarate. 2-Oxoglutaramate + H2O <=> 2-Oxoglutarate + Ammonia (R00269, EC 3.5.1.3). Catalysed by omega-amidase: O0S08_38560.
* L-Glutamine => D-Glucosamine 6-phosphate. L-Glutamine + D-Fructose 6-phosphate <=> L-Glutamate + D-Glucosamine 6-phosphate (R00768, EC 2.6.1.16). Catalysed by glutamine---fructose-6-phosphate transaminase (isomerizing): glmS (O0S08_28500).
* L-Glutamine => 5-Phosphoribosylamine. 5-Phosphoribosylamine + Diphosphate + L-Glutamate <=> L-Glutamine + 5-Phospho-alpha-D-ribose 1-diphosphate + H2O (R01072, EC 2.4.2.14). Catalysed by amidophosphoribosyltransferase: purF (O0S08_16000).
* (S)-1-Pyrroline-5-carboxylate <=> L-Glutamate. (S)-1-Pyrroline-5-carboxylate + NAD+ + 2 H2O <=> L-Glutamate + NADH + H+ (R00707, EC 1.2.1.88). Catalysed by 1-pyrroline-5-carboxylate dehydrogenase: pruA (O0S08_39440).
* (S)-1-Pyrroline-5-carboxylate <=> L-Glutamate. (S)-1-Pyrroline-5-carboxylate + NADP+ + 2 H2O <=> L-Glutamate + NADPH + H+ (R00708, EC 1.2.1.88). Catalysed by 1-pyrroline-5-carboxylate dehydrogenase: pruA.
* 2-Oxosuccinamate => Oxaloacetate. 2-Oxosuccinamate + H2O <=> Oxaloacetate + Ammonia (R00348, EC 3.5.1.3). Catalysed by omega-amidase: O0S08_38560.
* L-Aspartate <=> Oxaloacetate. L-Aspartate + 2-Oxoglutarate <=> Oxaloacetate + L-Glutamate (R00355, EC 2.6.1.1). Catalysed by aspartate aminotransferase: O0S08_13040, O0S08_23100.
* L-Aspartate => Oxaloacetate. L-Aspartate + H2O + Oxygen <=> Oxaloacetate + Ammonia + Hydrogen peroxide (R00357, EC 1.4.3.16). Catalysed by L-aspartate oxidase: nadB (O0S08_18920).
* L-Asparagine => L-Aspartate. L-Asparagine + H2O <=> L-Aspartate + Ammonia (R00485, EC 3.5.1.1). Catalysed by L-asparaginase: ansA (O0S08_47410); L-asparaginase / beta-aspartyl-peptidase: O0S08_21785.
* L-Aspartate <=> L-Asparagine. ATP + L-Aspartate + L-Glutamine + H2O <=> AMP + Diphosphate + L-Asparagine + L-Glutamate (R00578, EC 6.3.5.4). Catalysed by asparagine synthase (glutamine-hydrolysing): asnB (O0S08_16840), asnB (O0S08_33090).
* L-Aspartate => N6-(1,2-Dicarboxyethyl)-AMP. GTP + IMP + L-Aspartate <=> GDP + Orthophosphate + N6-(1,2-Dicarboxyethyl)-AMP (R01135, EC 6.3.4.4). Catalysed by adenylosuccinate synthase: O0S08_20570.
* N6-(1,2-Dicarboxyethyl)-AMP => Fumarate. N6-(1,2-Dicarboxyethyl)-AMP <=> Fumarate + AMP (R01083, EC 4.3.2.2). Catalysed by adenylosuccinate lyase: purB (O0S08_22995).
* L-Aspartate => N-Carbamoyl-L-aspartate. Carbamoyl phosphate + L-Aspartate <=> Orthophosphate + N-Carbamoyl-L-aspartate (R01397, EC 2.1.3.2). Catalysed by aspartate carbamoyltransferase catalytic subunit: O0S08_15205.
* L-Aspartate => N-(L-Arginino)succinate. ATP + L-Citrulline + L-Aspartate <=> AMP + Diphosphate + N-(L-Arginino)succinate (R01954, EC 6.3.4.5). Catalysed by argininosuccinate synthase: O0S08_24900.
* N-(L-Arginino)succinate => Fumarate. N-(L-Arginino)succinate <=> Fumarate + L-Arginine (R01086, EC 4.3.2.1). Catalysed by argininosuccinate lyase: argH (O0S08_24920).

Name of this pathway: Alanine, aspartate and glutamate metabolism - Nannocystis punicea
KEGG pathway nann00250
Class: Metabolism > Amino acid metabolism
